UDP-alpha-D-glucuronate biosynthesis in Paenibacillus tianmuensis

Class: Nucleotide-sugar biosynthesis. Proteins placed by automatic annotation (unreviewed entries).

Sub-pathway: UDP-alpha-D-glucuronate from UDP-alpha-D-glucose
Step 1 of 1: UDP-glucose 6-dehydrogenase (EC 1.1.1.22). Genes: SAMN04487970_101237 (A0A1G4R5Q9), SAMN04487970_10356 (A0A1G4STL0), SAMN04487970_104538 (A0A1G4T926)
  UDP-alpha-D-glucose + 2 NAD(+) + H2O = UDP-alpha-D-glucuronate + 2 NADH + 3 H(+) [RHEA:23596]
